Valine degradation

Organism: Chenopodium quinoa
Source: Plant Reactome R-CQI-1119479; GO: L-valine catabolic process (GO:0006574)

Inferred computationally, by protein orthology, from the curated rice pathway; names of forms and residue numbers follow that pathway's proteins.

Part of: Amino acid catabolism

Steps in order:

1. Conversion of L-Val to KIV
Inputs: 2OG + L-Val
Outputs: KIV + L-Glu
Takes place in: mitochondrial matrix
Catalysed by: Homologues of Branched-chain amino acid aminotransferase, branched-chain-amino-acid:2-oxoglutarate transaminase activity (EC 2.6.1.42)
Where:
  2OG = 2-oxoglutarate(2-)
  L-Val = L-valine zwitterion
  KIV = 3-methyl-2-oxobutanoate
  L-Glu = L-glutamate(1-)
  Homologues of Branched-chain amino acid aminotransferase = any of LOC110692325, LOC110732056, LOC110719991, AUR62033279, LOC110692375
Leads to: step 2

2. Conversion of KIV to ISB-CoA
Inputs: CoA-SH + KIV + NAD+
Outputs: CO2 + ISB-CoA + NADH
Takes place in: mitochondrial matrix
Catalysed by: 2-oxoisovalerate dehydrogenase, obsolete branched-chain alpha-keto acid dehydrogenase activity (EC 1.2.1.25)
Where:
  CoA-SH = coenzyme A(4-)
  ISB-CoA = isobutyryl-CoA(4-)
  2-oxoisovalerate dehydrogenase = complex of Homologues of 2-oxoisovalerate dehydrogenase alpha subunit, Homologues of Branched-chain alpha-keto acid decarboxylase E1 beta subunit
  Homologues of 2-oxoisovalerate dehydrogenase alpha subunit = any of LOC110685903, LOC110681990, AUR62043726, LOC110725764
  Homologues of Branched-chain alpha-keto acid decarboxylase E1 beta subunit = any of AUR62042624, AUR62040896
Leads to: step 3

3. Conversion of ISB-CoA to MACR-CoA
Inputs: FAD + ISB-CoA
Outputs: FADH2 + MACR-CoA
Takes place in: mitochondrial matrix
Catalysed by: Homologues of Isovaleryl-CoA dehydrogenase, 3-methylbutanoyl-CoA dehydrogenase activity (EC 1.3.8.4)
Where:
  MACR-CoA = methacrylyl-CoA(4-)
  Homologues of Isovaleryl-CoA dehydrogenase = any of LOC110712033, LOC110700957
Leads to: step 4

4. Conversion of MACR-CoA to 3-hydroxy-isobutyryl-CoA
Inputs: H2O + MACR-CoA
Outputs: 3-hydroxy-isobutyryl-CoA
Takes place in: mitochondrial matrix
Catalysed by: Homologues of enoyl-CoA hydratase, enoyl-CoA hydratase activity (EC 4.2.1.17)
Where:
  3-hydroxy-isobutyryl-CoA = 3-hydroxy-2-methylpropanoyl-CoA
  Homologues of enoyl-CoA hydratase = any of LOC110730328, LOC110732389
Leads to: step 5

5. Conversion of 3-hydroxy-isobutyryl-CoA to 3-hydroxy-isobutyrate
Inputs: H2O + 3-hydroxy-isobutyryl-CoA
Outputs: 3-hydroxy-isobutyrate + CoA-SH
Takes place in: mitochondrial matrix
Catalysed by: LOC110705650, 3-hydroxyisobutyryl-CoA hydrolase activity (EC 3.1.2.4)
Where:
  3-hydroxy-isobutyrate = 3-hydroxyisobutyric acid
Leads to: step 6

6. Conversion of 3-hydroxy-isobutyrate to methylmalonate-semialdehyde
Inputs: 3-hydroxy-isobutyrate + NAD+
Outputs: NADH + methylmalonate-semialdehyde
Takes place in: mitochondrial matrix
Catalysed by: Homologues of 3-hydroxyisobutyrate dehydrogenase [mitochondrial inner membrane], 3-hydroxyisobutyrate dehydrogenase activity (EC 1.1.1.31)
Where:
  methylmalonate-semialdehyde = (S)-methylmalonate semialdehyde
  Homologues of 3-hydroxyisobutyrate dehydrogenase = any of LOC110728509, LOC110702117
Leads to: step 7

7. Conversion of methylmalonate-semialdehyde to Propionyl-CoA
Inputs: methylmalonate-semialdehyde + CoA-SH + NAD+
Outputs: PROP-CoA + CO2 + NADH
Takes place in: mitochondrial matrix
Catalysed by: Homologues of Methylmalonate-semialdehyde dehydrogenase, methylmalonate-semialdehyde dehydrogenase (acylating, NAD+) activity (EC 1.2.1.27)
Where:
  PROP-CoA = propionyl-CoA(4-)
  Homologues of Methylmalonate-semialdehyde dehydrogenase = any of LOC110682104, LOC110740061, LOC110740063

Members (21): AUR62033279, AUR62040896, AUR62042624, AUR62043726, LOC110681990, LOC110682104, LOC110685903, LOC110692325, LOC110692375, LOC110700957, LOC110702117, LOC110705650, LOC110712033, LOC110719991, LOC110725764, LOC110728509, LOC110730328, LOC110732056, LOC110732389, LOC110740061, LOC110740063